L-tyrosine biosynthesis in Streptomyces apricus

Class: Amino-acid biosynthesis. Proteins placed by automatic annotation (unreviewed entries).

Sub-pathway: (4-hydroxyphenyl)pyruvate from prephenate (NAD(+) route)
Step 1 of 1: prephenate dehydrogenase (EC 1.3.1.12). Genes: FGF04_21165 (A0A5B0ANA2)
  prephenate + NAD(+) = 3-(4-hydroxyphenyl)pyruvate + CO2 + NADH [RHEA:13869]
